Protein lipoylation via endogenous pathway in Natrinema pellirubrum DSM 15624

Class: Protein modification. Proteins placed by automatic annotation (unreviewed entries).

Sub-pathway: protein N(6)-(lipoyl)lysine from octanoyl-[acyl-carrier-protein]
Step 2 of 2: lipoyl synthase (EC 2.8.1.8). Genes: lipA (C488_19892, L0JFS7)
  [[Fe-S] cluster scaffold protein carrying a second [4Fe-4S](2+) cluster] + N(6)-octanoyl-L-lysyl-[protein] + 2 oxidized [2Fe-2S]-[ferredoxin] + 2 S-adenosyl-L-methionine + 4 H(+) = [[Fe-S] cluster scaffold protein] + N(6)-[(R)-dihydrolipoyl]-L-lysyl-[protein] + 4 Fe(3+) + 2 hydrogen sulfide + 2 5'-deoxyadenosine + 2 L-methionine + 2 reduced [2Fe-2S]-[ferredoxin] [RHEA:16585]
